Organism: Teredinibacter turnerae T7901. Proteins placed by automatic annotation (unreviewed entries).

Member: dTDP-4-dehydrorhamnose 3,5-epimerase (EC 5.1.3.13). Genes: rfbC (TERTU_4330, C5BIE8)
  dTDP-4-dehydro-6-deoxy-alpha-D-glucose = dTDP-4-dehydro-beta-L-rhamnose [RHEA:16969]
Member: dTDP-4-dehydrorhamnose reductase (EC 1.1.1.133). Genes: rfbD (TERTU_4329, C5BIE7)
  dTDP-beta-L-rhamnose + NADP(+) = dTDP-4-dehydro-beta-L-rhamnose + NADPH + H(+) [RHEA:21796]

Pathway: dTDP-L-rhamnose biosynthesis (carbohydrate biosynthesis) in Teredinibacter turnerae T7901.
